L-valine biosynthesis in Weissella bombi

Class: Amino-acid biosynthesis. Proteins placed by automatic annotation (unreviewed entries).

Sub-pathway: L-valine from pyruvate
Step 4 of 4: branched-chain-amino-acid transaminase (EC 2.6.1.42). Genes: GA0061074_11716 (A0A1C4BXF4)
  L-isoleucine + 2-oxoglutarate = (S)-3-methyl-2-oxopentanoate + L-glutamate [RHEA:24801]
  L-valine + 2-oxoglutarate = 3-methyl-2-oxobutanoate + L-glutamate [RHEA:24813]
  L-leucine + 2-oxoglutarate = 4-methyl-2-oxopentanoate + L-glutamate [RHEA:18321]
